A KEGG organism pathway
Organism: Microbacterium arborescens (Prokaryotes > Bacteria > Actinomycetota > Microbacterium)
Projected from a reference pathway through KEGG orthologs, so not all of it need apply to this organism.

Reaction sequence 1:
(1) L-Aspartate => Iminoaspartate. L-Aspartate + Oxygen <=> Iminoaspartate + Hydrogen peroxide (R00481, EC 1.4.3.16). Catalysed by L-aspartate oxidase: nadB (QUC20_09005).
(2) Iminoaspartate => Quinolinate. Quinolinate + 2 H2O + Orthophosphate <=> Iminoaspartate + Glycerone phosphate (R04292, EC 2.5.1.72). Catalysed by quinolinate synthase: nadA (QUC20_09000).
(3) Quinolinate => Nicotinate D-ribonucleotide. Nicotinate D-ribonucleotide + Diphosphate + CO2 <=> Quinolinate + 5-Phospho-alpha-D-ribose 1-diphosphate (R03348, EC 2.4.2.19). Catalysed by nicotinate-nucleotide pyrophosphorylase (carboxylating): nadC (QUC20_09010).
(4) Nicotinate D-ribonucleotide <=> Deamino-NAD+. ATP + Nicotinate D-ribonucleotide <=> Diphosphate + Deamino-NAD+ (R03005, EC 2.7.7.18). Catalysed by nicotinate-nucleotide adenylyltransferase: nadD (QUC20_08155).
(5) Deamino-NAD+ => NAD+. ATP + Deamino-NAD+ + L-Glutamine + H2O <=> AMP + Diphosphate + NAD+ + L-Glutamate (R00257, EC 6.3.5.1). Catalysed by NAD+ synthase (glutamine-hydrolysing): QUC20_03590.

Further reactions:
- Succinate semialdehyde => Succinate. Succinate semialdehyde + NAD+ + H2O <=> Succinate + NADH + H+ (R00713, EC 1.2.1.16). Catalysed by succinate-semialdehyde dehydrogenase / glutarate-semialdehyde dehydrogenase: QUC20_04100, QUC20_04105.
- Succinate semialdehyde => Succinate. Succinate semialdehyde + NADP+ + H2O <=> Succinate + NADPH + H+ (R00714, EC 1.2.1.16, 1.2.1.79). Catalysed by succinate-semialdehyde dehydrogenase / glutarate-semialdehyde dehydrogenase: QUC20_04100, QUC20_04105.
- Nicotinate D-ribonucleotide <=> Nicotinate. Nicotinate D-ribonucleotide + Diphosphate + ADP + Orthophosphate <=> Nicotinate + 5-Phospho-alpha-D-ribose 1-diphosphate + ATP + H2O + H+ (R01724, EC 6.3.4.21). Catalysed by nicotinate phosphoribosyltransferase: QUC20_06960.
- Nicotinate D-ribonucleotide => Nicotinate D-ribonucleoside. Nicotinate D-ribonucleotide + H2O <=> Nicotinate D-ribonucleoside + Orthophosphate (R03346, EC 3.1.3.5). Catalysed by 5'-nucleotidase: QUC20_01800.
- Nicotinate D-ribonucleoside <=> Nicotinate. Nicotinate D-ribonucleoside + Orthophosphate <=> Nicotinate + alpha-D-Ribose 1-phosphate + H+ (R02295, EC 2.4.2.1). Catalysed by purine-nucleoside phosphorylase: QUC20_12260.
- Deamino-NAD+ => Nicotinate D-ribonucleotide. Deamino-NAD+ + H2O <=> AMP + Nicotinate D-ribonucleotide (R03004, EC 3.6.1.22). Catalysed by NAD+ diphosphatase: nudC (QUC20_08745).
- Nicotinamide => Nicotinate. Nicotinamide + H2O <=> Nicotinate + Ammonia (R01268, EC 3.5.1.19). Catalysed by nicotinamidase/pyrazinamidase: QUC20_10845.
- NAD+ => Nicotinamide D-ribonucleotide. NAD+ + H2O <=> AMP + Nicotinamide D-ribonucleotide (R00103, EC 3.6.1.22). Catalysed by NAD+ diphosphatase: nudC.
- Nicotinamide D-ribonucleotide <=> NAD+. ATP + Nicotinamide D-ribonucleotide <=> Diphosphate + NAD+ (R00137, EC 2.7.7.18). Catalysed by nicotinate-nucleotide adenylyltransferase: nadD.
- NAD+ => NADP+. ATP + NAD+ <=> ADP + NADP+ (R00104, EC 2.7.1.23). Catalysed by NAD+ kinase: QUC20_13050.
- NAD+ => Nicotinamide. NAD+ + Histone N6-acetyl-L-lysine + H2O <=> Nicotinamide + Histone-L-lysine + O-Acetyl-ADP-ribose + H+ (R10633, EC 2.3.1.286). Catalysed by NAD-dependent protein deacetylase/lipoamidase: QUC20_04445.
- NAD+ => Nicotinamide. NAD+ + Protein N6-acetyl-L-lysine + H2O <=> Nicotinamide + Protein lysine + O-Acetyl-ADP-ribose + H+ (R10634, EC 2.3.1.286). Catalysed by NAD-dependent protein deacetylase/lipoamidase: QUC20_04445.
- Nicotinamide D-ribonucleotide => Nicotinate D-ribonucleotide. Nicotinamide D-ribonucleotide + H2O <=> Nicotinate D-ribonucleotide + Ammonia (R02322, EC 3.5.1.42). Catalysed by nicotinamide-nucleotide amidase: QUC20_03175, QUC20_04950.
- Nicotinamide D-ribonucleotide => Nicotinamide-beta-riboside. Nicotinamide D-ribonucleotide + H2O <=> Nicotinamide-beta-riboside + Orthophosphate (R02323, EC 3.1.3.5). Catalysed by 5'-nucleotidase: QUC20_01800.
- Nicotinamide-beta-riboside <=> Nicotinamide. Nicotinamide-beta-riboside + Orthophosphate <=> Nicotinamide + alpha-D-Ribose 1-phosphate (R02294, EC 2.4.2.1). Catalysed by purine-nucleoside phosphorylase: QUC20_12260.

Name of this pathway: Nicotinate and nicotinamide metabolism - Microbacterium arborescens
KEGG pathway mark00760
Class: Metabolism > Metabolism of cofactors and vitamins

Modules complete in this genome:
- NAD biosynthesis, aspartate => quinolinate => NAD (M00115)
